L-arginine biosynthesis in Sistotremastrum suecicum HHB10207 ss-3

Class: Amino-acid biosynthesis. Proteins placed by automatic annotation (unreviewed entries).

Sub-pathway: N(2)-acetyl-L-ornithine from L-glutamate
Step 1 of 4: amino-acid N-acetyltransferase (EC 2.3.1.1). Genes: SISSUDRAFT_1063559 (A0A166BMH3)
  L-glutamate + acetyl-CoA = N-acetyl-L-glutamate + CoA + H(+) [RHEA:24292]
Step 1 of 4: amino-acid N-acetyltransferase (EC 2.3.1.1); glutamate N-acetyltransferase (EC 2.3.1.35). Genes: SISSUDRAFT_1040657 (A0A166HYH8)
  L-glutamate + acetyl-CoA = N-acetyl-L-glutamate + CoA + H(+) [RHEA:24292]
  N(2)-acetyl-L-ornithine + L-glutamate = N-acetyl-L-glutamate + L-ornithine [RHEA:15349]
Step 2 of 4: acetylglutamate kinase (EC 2.7.2.8). Genes: SISSUDRAFT_1052836 (A0A165ZLQ5)
  N-acetyl-L-glutamate + ATP = N-acetyl-L-glutamyl 5-phosphate + ADP [RHEA:14629]

Not placed at a step:
Other members. Genes: SISSUDRAFT_987444 (A0A166CNS4), SISSUDRAFT_1022452 (A0A166CRU2)
